One subsystem of Gut microbiome atlas model msp_0953, a genome-scale metabolic model of unclassified Gemmiger (metagenomic species pangenome msp_0953): 4 reactions.
The model file names no subsystems; reactions are grouped by the subsystem or pathway that their identifiers have in BiGG, VMH, KEGG or MetaCyc, so a group may be only a fragment of its pathway.

- H2O + Taurocholate ⇌ Taurine + Cholate in the cytosol. Taurocholate amidohydrolase (EC 3.5.1.24), no gene assigned.
- H2O + Taurochenodeoxycholate ⇌ Taurine + Chenodiol in the cytosol. chenodeoxycholoyltaurine amidohydrolase (EC 3.5.1.24, 3.5.1.74), no gene assigned.
- H2O + Glycochenodeoxycholate ⇌ Glycine + Chenodiol in the cytosol. Glycochenodeoxycholate amidohydrolase (EC 3.5.1.24), no gene assigned.
- H2O + Glycocholate ⇌ Glycine + Cholate in the cytosol. Glycocholate amidohydrolase (EC 3.5.1.24), no gene assigned.

Subsystem: Primary bile acid biosynthesis